Fatty acid activation in Thermobispora bispora DSM 43833
Subsystem of EMBL GEMs Thermobispora bispora DSM 43833, a genome-scale metabolic model of Thermobispora bispora DSM 43833. It holds 4 reactions and 6 genes.
The model file names no subsystems; reactions are grouped by the subsystem or pathway that their identifiers have in BiGG, VMH, KEGG or MetaCyc, so a group may be only a fragment of its pathway.

reaction | equation | compartment | EC | gene rule | PMID
FACOAL160: Fatty acid  CoA ligase  hexadecanoate | ATP + CoA + Hexadecanoate (n-C16:0) => AMP + Palmitoyl-CoA (n-C16:0CoA) + Diphosphate | cytosol | 6.2.1.3 | WP_013131861.1 or WP_013132198.1 or WP_013132328.1 or WP_013132668.1 or WP_013133099.1 or WP_013133434.1 | -
FACOAL161: Fatty acid  CoA ligase  hexadecenoate | ATP + CoA + Hexadecenoate (n-C16:1) => AMP + Hexadecenoyl-CoA (n-C16:1CoA) + Diphosphate | cytosol | - | WP_013132328.1 or WP_013132668.1 or WP_013133099.1 | -
FACOAL180: Fatty acid  CoA ligase  octadecanoate | ATP + CoA + Octadecanoate (n-C18:0) => AMP + Diphosphate + Stearoyl-CoA (n-C18:0CoA) | cytosol | 6.2.1.3 | WP_013133434.1 | -
FACOAL181: Fatty acid  CoA ligase  octadecenoate | ATP + CoA + Octadecenoate (n-C18:1) => AMP + Octadecenoyl-CoA (n-C18:1CoA) + Diphosphate | cytosol | - | WP_013132328.1 or WP_013132668.1 or WP_013133099.1 | -

Genes: WP_013131861.1, WP_013132198.1, WP_013132328.1, WP_013132668.1, WP_013133099.1, WP_013133434.1